Organism: Musa acuminata
Source: MapMan bin assignment (PLAZA 5.0)

Genes assigned to this bin (1):
- Ma09_g29800

MapMan bin: Cell cycle organisation > mitosis and meiosis > metaphase to anaphase transition > Anaphase-Promoting Complex/Cyclosome (APC/C)-dependent ubiquitination > APC/C E3 ubiquitin protein ligase complex > platform subcomplex > component APC5
Identifier: 13.3.3.1.1.1.3
Parent bin: Cell cycle organisation > mitosis and meiosis > metaphase to anaphase transition > Anaphase-Promoting Complex/Cyclosome (APC/C)-dependent ubiquitination > APC/C E3 ubiquitin protein ligase complex > platform subcomplex
